# Quorum sensing - Marinivivus vitaminiproducens
KEGG pathway mvp02024
Organism: Marinivivus vitaminiproducens (Prokaryotes > Bacteria > Alphaproteobacteria > Marinivivus)
Projected from a reference pathway through KEGG orthologs, so not all of it need apply to this organism.
Only part of this genome's gene assignments is listed here.
Class: Cellular Processes > Cellular community - prokaryotes

Quorum sensing (QS) is a regulatory system that allows bacteria to share information about cell density and adjust gene expression accordingly. All QS bacteria produce and release chemical signal molecules called autoinducers (AIs) that increase in concentration as a function of cell density. The most commonly studied AIs belong to one of the following three categories: acylated homoserine lactones, also referred to as AI-1, used by Gram-negative bacteria; peptide signals, used by Gram-positive bacteria; and AI-2, used by both Gram-negative and Gram-positive bacteria. QS can be divided into at least 4 steps: production of AIs by the bacterial cell; release of AIs, either actively or passively, into the surrounding environment; recognition of AIs by specific receptors; and leading to changes in gene regulation once they exceed a threshold concentration. The processes controlled by QS include virulence, competence, conjugation, antibiotic production, motility, sporulation, and biofilm formation.

## Genes
secG (P4R82_12805): preprotein translocase subunit SecG [K03075]
